Pyrimidine synthesis in Streptomyces sp HPH0547
Subsystem of AGORA2 Streptomyces sp HPH0547, a genome-scale metabolic model of Streptomyces sp HPH0547, version 2.01. It holds 8 reactions and 9 genes.

1. Carbamoyl-Phosphate Synthase (Glutamine-Hydrolysing), EC 6.3.5.5
   2 ATP + L-glutamine + H2O + Bicarbonate → 2 ADP + Carbamoyl phosphate + L-glutamate + 2 H+ + phosphate  (cytosol)
   Genes: HMPREF1486_RS03965 and HMPREF1486_RS03960

2. aspartate carbamoyltransferase, EC 2.1.3.2
   L-aspartate + Carbamoyl phosphate → N-Carbamoyl-L-aspartate + H+ + phosphate  (cytosol)
   Genes: HMPREF1486_RS03980

3. Dihydroorotase, EC 3.5.2.3
   (S)-dihydroorotate + H2O ⇌ N-Carbamoyl-L-aspartate + H+  (cytosol)
   Genes: HMPREF1486_RS03975 or HMPREF1486_RS01070

4. CTP Synthase (Glutamine), EC 6.3.4.2
   ATP + L-glutamine + H2O + UTP → ADP + CTP + L-glutamate + 2 H+ + phosphate  (cytosol)
   Genes: HMPREF1486_RS05800

5. dihydoorotic acid dehydrogenase (quinone8), EC 1.3.5.2
   (S)-dihydroorotate + Ubiquinone-8 → Orotate + Ubiquinol-8  (cytosol)
   Genes: HMPREF1486_RS03955

6. Orotidine-5-phosphate pyrophosphate phosphoribosyltransferase, EC 2.4.2.10
   Orotate + 5-Phospho-alpha-D-ribose 1-diphosphate → Orotidine 5-phosphate + Diphosphate  (cytosol)
   Genes: HMPREF1486_RS24840

7. Orotidine-5-Phosphate Decarboxylase, EC 4.1.1.23
   H+ + Orotidine 5-phosphate → CO2 + UMP  (cytosol)
   Genes: HMPREF1486_RS03950

8. dihydroorotic acid (menaquinone-8), EC 1.3.5.2
   (S)-dihydroorotate + Menaquinone 8 → Menaquinol 8 + Orotate  (cytosol)
   Genes: HMPREF1486_RS03955

Genes: HMPREF1486_RS03980, HMPREF1486_RS03965, HMPREF1486_RS03960, HMPREF1486_RS05800, HMPREF1486_RS03955, HMPREF1486_RS03975, HMPREF1486_RS01070, HMPREF1486_RS03950, HMPREF1486_RS24840